One subsystem of EMBL GEMs Dietzia timorensis ID05 A0528, a genome-scale metabolic model of Dietzia timorensis ID05 A0528: 10 reactions and 12 genes.
The model file names no subsystems; reactions are grouped by the subsystem or pathway that their identifiers have in BiGG, VMH, KEGG or MetaCyc, so a group may be only a fragment of its pathway.

1. Phosphoribosylpyrophosphate synthetase, EC 2.7.6.1
   ATP + Alpha-D-Ribose 5-phosphate <=> AMP + H+ + 5-Phospho-alpha-D-ribose 1-diphosphate  (cytosol)
   Genes: WP_075844967.1

2. ATP phosphoribosyltransferase, EC 2.4.2.17
   ATP + 5-Phospho-alpha-D-ribose 1-diphosphate => Diphosphate + 1-(5-Phosphoribosyl)-ATP  (cytosol)
   Genes: WP_067471178.1

3. Phosphoribosyl-ATP pyrophosphatase, EC 3.6.1.31
   H2O + 1-(5-Phosphoribosyl)-ATP => H+ + Diphosphate + 1-(5-Phosphoribosyl)-AMP  (cytosol)
   Genes: WP_067471176.1

4. Phosphoribosyl-AMP cyclohydrolase, EC 3.5.4.19
   H2O + 1-(5-Phosphoribosyl)-AMP => 1-(5-Phosphoribosyl)-5-[(5-phosphoribosylamino)methylideneamino]imidazole-4-carboxamide  (cytosol)
   Genes: WP_067473043.1

5. 1-(5-phosphoribosyl)-5-[(5-phosphoribosylamino)methylideneamino)imidazole-4-carboxamide isomerase, EC 5.3.1.16
   1-(5-Phosphoribosyl)-5-[(5-phosphoribosylamino)methylideneamino]imidazole-4-carboxamide <=> 5-[(5-phospho-1-deoxyribulos-1-ylamino)methylideneamino]-1-(5-phosphoribosyl)imidazole-4-carboxamide  (cytosol)
   Genes: WP_067473050.1

6. Imidazole-glycerol-3-phosphate synthase, EC 4.1.3.-
   L-Glutamine + 5-[(5-phospho-1-deoxyribulos-1-ylamino)methylideneamino]-1-(5-phosphoribosyl)imidazole-4-carboxamide => 5-Amino-1-(5-Phospho-D-ribosyl)imidazole-4-carboxamide + D-erythro-1-(Imidazol-4-yl)glycerol 3-phosphate + L-Glutamate + H+  (cytosol)
   Genes: WP_067473046.1

7. Imidazoleglycerol-phosphate dehydratase, EC 4.2.1.19
   D-erythro-1-(Imidazol-4-yl)glycerol 3-phosphate => H2O + 3-(Imidazol-4-yl)-2-oxopropyl phosphate  (cytosol)
   Genes: WP_067473055.1

8. Histidinol-phosphate transaminase, EC 2.6.1.9
   L-Glutamate + 3-(Imidazol-4-yl)-2-oxopropyl phosphate => 2-Oxoglutarate + L-Histidinol phosphate  (cytosol)
   Genes: WP_067473058.1 or WP_067477588.1 or WP_067478351.1

9. Histidinol-phosphatase, EC 3.1.3.15
   H2O + L-Histidinol phosphate => L-Histidinol + Phosphate  (cytosol)
   Genes: WP_067474918.1

10. Histidinol dehydrogenase, EC 1.1.1.23
   H2O + L-Histidinol + 2 NAD+ => 3 H+ + L-Histidine + 2 NADH  (cytosol)
   Genes: WP_067473324.1

Subsystem: Histidine metabolism